Organism: Triticum aestivum
Source: MapMan bin assignment (PLAZA 5.0)

Factor (3):
LOC123090713, LOC123095719, TraesCS4A03G0729600

Factor (2):
LOC123127278, LOC123144323

Factor (6):
LOC123180704, LOC123068992, LOC123060451, LOC123040768, LOC123077521, LOC123115021

MapMan bin: Carbohydrate metabolism > starch metabolism > granule initiation
Identifier: 3.2.1
Parent bin: Carbohydrate metabolism > starch metabolism
Child terms with annotated genes: Carbohydrate metabolism > starch metabolism > granule initiation > initiation factor (PTST2) (3); Carbohydrate metabolism > starch metabolism > granule initiation > initiation factor (MRC/PII1) (2); Carbohydrate metabolism > starch metabolism > granule initiation > initiation factor (MFP1) (6)
